Organism: Oryza meridionalis. Proteins placed by automatic annotation (unreviewed entries).

Sub-pathway: (S)-tetrahydrodipicolinate from L-aspartate
Step 1 of 4: aspartate kinase (EC 2.7.2.4). Genes: OMERI01G39580 (A0A0E0CCH4), OMERI03G37830 (A0A0E0D9L3)
  L-aspartate + ATP = 4-phospho-L-aspartate + ADP [RHEA:23776]
Step 1 of 4: aspartate kinase (EC 2.7.2.4); homoserine dehydrogenase (EC 1.1.1.3). Genes: OMERI01G05160 (A0A0E0BY22), OMERI08G09660 (A0A0E0EKJ8)
  L-aspartate + ATP = 4-phospho-L-aspartate + ADP [RHEA:23776]
  L-homoserine + NAD(+) = L-aspartate 4-semialdehyde + NADH + H(+) [RHEA:15757]
  L-homoserine + NADP(+) = L-aspartate 4-semialdehyde + NADPH + H(+) [RHEA:15761]
Step 1 of 4: aspartate kinase (EC 2.7.2.4); homoserine dehydrogenase (EC 1.1.1.3). Genes: OMERI08G09660 (A0A0E0EKJ9)
  L-aspartate + ATP = 4-phospho-L-aspartate + ADP [RHEA:23776]
  L-homoserine + NADP(+) = L-aspartate 4-semialdehyde + NADPH + H(+) [RHEA:15761]
  L-homoserine + NAD(+) = L-aspartate 4-semialdehyde + NADH + H(+) [RHEA:15757]
Step 2 of 4: aspartate-semialdehyde dehydrogenase (EC 1.2.1.11). Genes: OMERI03G32030 (A0A0E0D753)
  L-aspartate 4-semialdehyde + phosphate + NADP(+) = 4-phospho-L-aspartate + NADPH + H(+) [RHEA:24284]
Step 3 of 4: 4-hydroxy-tetrahydrodipicolinate synthase (EC 4.3.3.7). Genes: OMERI04G05180 (A0A0E0DBT4)
  L-aspartate 4-semialdehyde + pyruvate = (2S,4S)-4-hydroxy-2,3,4,5-tetrahydrodipicolinate + H2O + H(+) [RHEA:34171]

Sub-pathway: DL-2,6-diaminopimelate from LL-2,6-diaminopimelate
Step 1 of 1: diaminopimelate epimerase (EC 5.1.1.7). Genes: OMERI08G15560 (A0A0E0EMW4)
  (2S,6S)-2,6-diaminopimelate = meso-2,6-diaminopimelate [RHEA:15393]

Pathway: L-lysine biosynthesis via DAP pathway (amino-acid biosynthesis) in Oryza meridionalis.
